Organism: Zea mays

Receptors in cell-cell communication lists:
1. A0A3L6E0S2: listed by PlantPhoneDB; from orthologs
2. B6SKN9: listed by PlantPhoneDB; from orthologs
3. LOC100280704: listed by PlantPhoneDB; from orthologs
4. LOC103630365: listed by PlantPhoneDB; from orthologs

Ligand: B4FA27